GMP biosynthesis in Dulcicalothrix desertica PCC 7102

Class: Purine metabolism. Proteins placed by automatic annotation (unreviewed entries).

Sub-pathway: GMP from XMP (L-Gln route)
Step 1 of 1: GMP synthase (glutamine-hydrolyzing) (EC 6.3.5.2). Genes: guaA (DSM106972_000630, A0A3S1CU35)
  XMP + L-glutamine + ATP + H2O = GMP + L-glutamate + AMP + diphosphate + 2 H(+) [RHEA:11680]
